A KEGG organism pathway
Organism: Amycolatopsis carbonis (Prokaryotes > Bacteria > Actinomycetota > Amycolatopsis)
The steps and any description are KEGG's general ones. This genome's genes are matched to them by orthology.

## Reactions
2-Bromomaleylacetate => 2-Maleylacetate. 2-Bromomaleylacetate + NADH + H+ <=> 2-Maleylacetate + NAD+ + Bromide (R07781, EC 1.3.1.32). Catalysed by maleylacetate reductase: QRX50_15105, QRX50_21795, QRX50_49230.
Bromoxynil => 3,5-Dibromo-4-hydroxybenzamide. Bromoxynil + H2O <=> 3,5-Dibromo-4-hydroxybenzamide (R07780, EC 4.2.1.84). Catalysed by nitrile hydratase subunit alpha: nthA (QRX50_18475); nitrile hydratase subunit beta: nthB (QRX50_18470).
3-Fluorocatechol => 2-Fluoro-cis,cis-muconate. 3-Fluorocatechol + Oxygen <=> 2-Fluoro-cis,cis-muconate (R08114, EC 1.13.11.1). Catalysed by catechol 1,2-dioxygenase: catA (QRX50_13355), QRX50_49235.
5-Fluoromuconolactone => 2-Maleylacetate. 5-Fluoromuconolactone + H2O <=> 2-Maleylacetate + Hydrofluoric acid (R08120, EC 3.1.1.45). Catalysed by carboxymethylenebutenolidase: QRX50_09135, QRX50_31930.
4-Fluorocatechol => 3-Fluoro-cis,cis-muconate. 4-Fluorocatechol + Oxygen <=> 3-Fluoro-cis,cis-muconate (R08115, EC 1.13.11.1). Catalysed by catechol 1,2-dioxygenase: catA, QRX50_49235.
4-Fluoromuconolactone => 2-Maleylacetate. 4-Fluoromuconolactone + H2O <=> 2-Maleylacetate + Hydrofluoric acid (R08121, EC 3.1.1.45). Catalysed by carboxymethylenebutenolidase: QRX50_09135, QRX50_31930.

The pathway described above: Fluorobenzoate degradation - Amycolatopsis carbonis
KEGG pathway acab00364
Class: Metabolism > Xenobiotics biodegradation and metabolism
